Pathway: Adrenergic signaling in cardiomyocytes - Aquila chrysaetos chrysaetos (golden eagle)
KEGG pathway achc04261
Organism: Aquila chrysaetos chrysaetos (golden eagle) (Eukaryotes > Animals > Birds > Accipitriformes)
Derived from the reference map by orthology, which does not show that the pathway is active here.
Class: Organismal Systems > Circulatory system

Cardiac myocytes express at least six subtypes of adrenergic receptor (AR) which include three subtypes of beta-AR (beta-1, beta-2, beta-3) and three subtypes of the alpha-1-AR (alpha-1A, alpha-1B, and alpha-1C). In the human heart the beta-1-AR is the pre- dominate receptor. Acute sympathetic stimulation of cardiac beta-1-ARs induces positive inotropic and chronotropic effects, the most effective mechanism to acutely increase output of the heart, by coupling to Gs, formation of cAMP by adenylyl cyclase (AC), and PKA- dependent phosphorylation of various target proteins (e.g., ryanodine receptor [RyR]; phospholamban [PLB], troponin I [TnI], and the L-type Ca2+ channel [LTCC]). Chronic beta-1-AR stimulation is detrimental and induces cardiomyocyte hypertrophy and apoptosis. beta-2-AR coupled to Gs exerts a proapoptotic action as well as beta-1-AR, while beta-2-AR coupled to Gi exerts an antiapoptotic action.

[Interactions and regulation (reference wiring, genes placed by orthology)]
* L-Noradrenaline activates ADRB1 and ADRB2.
* ADRB1 activates GNAS.
* GNAS activates ADCY1 group (ADCY1, ADCY2, ADCY3, ADCY5, ADCY6, ADCY7, ADCY8, ADCY9).
* ADCY1 group activates RAPGEF3/RAPGEF4.
* RAPGEF3/RAPGEF4 activates MAPK13 group (MAPK13, MAPK11, MAPK12, 115334828 [P38]).
* ADRB2 activates GNAS and GNAI3/GNAI1/GNAI2.
* GNAI3/GNAI1/GNAI2 activates MAPK1 and PIK3CG/PIK3R5/PIK3R6.
* PIK3CG/PIK3R5/PIK3R6 activates AKT1 group (AKT1, AKT3, 115338049 [AKT], 115338050 [AKT]).
* L-Adrenaline activates ADRB1 and ADRB2.
* Isoproterenol activates ADRB1 and ADRB2.
* KCNK2 binds POPDC1/POPDC2.
* 3',5'-Cyclic AMP activates PRKACB and POPDC1/POPDC2.
* PRKACB activates ATP1A1 group (ATP1A1, ATP1B4, ATP1B2, ATP1B1, ATP1B3, FXYD2, 115346177 [ATP1A]), SLC9A1, KCNQ1/KCNE1/115352798 [KCNQ1], ATP2B2/ATP2B4/ATP2B1, SLC8A3/SLC8A1/115338163 [SLC8A], SCN5A/SCN4B, CACNA1C group (CACNA1C, CACNA1D, CACNA1F, CACNA1S, CACNB1, CACNB2, CACNB3, CACNB4, CACNA2D1, CACNA2D2, CACNA2D3, CACNA2D4, CACNG1, CACNG2, CACNG3, CACNG4, CACNG5), RYR2, PLN, PPP1R1A and CREB1 group (CREB1, ATF2, ATF4, CREB3, CREB3L1, CREB3L4, CREB3L3, CREB3L2, CREB5, ATF6B, 121232780 [CREB3]) by phosphorylation.
* PLN binds ATP2A2/ATP2A3.
* PPP1R1A inhibits PPP1CA/PPP1CC/PPP1CB.
* PPP1CA/PPP1CC/PPP1CB activates PLN by dephosphorylation.
* PPP2CA group (PPP2CA, PPP2CB, PPP2R1A, PPP2R2B, PPP2R2D, PPP2R2C, PPP2R2A, PPP2R3C, PPP2R3B, PPP2R3A, PPP2R5A, PPP2R5E, PPP2R5D, PPP2R5C) inhibits CACNA1C group and RYR2 by dephosphorylation.
* Calcium cation activates CALML4 group (CALML4, CALM2, CALM1, 115337680 [CALM], 115338111 [CALM], 115342303 [CALM]) and RYR2.
* CALML4 group activates CAMK2A group (CAMK2A, CAMK2D, CAMK2G, CAMK2B).
* CAMK2A group activates SCN5A/SCN4B, CACNA1C group and RYR2 by phosphorylation.
* PPP1CA/PPP1CC/PPP1CB inhibits CACNA1C group and RYR2 by dephosphorylation.
* Calcium cation binds TNNC1.
* TNNC1 binds TNNT2.
* TNNT2 dissociates from ACTC1/115352224 [ACTC1].
* ACTC1/115352224 [ACTC1] binds MYL2 group (MYL2, MYL3, MYL4, 115338125 [MYH6_7], 115338137 [MYH6_7]).
* PPP2CA group inhibits PPP1R1A by dephosphorylation.
* CREM inhibits BCL2 and CREB1 group.
* L-Noradrenaline activates ADRA1A/ADRA1B/ADRA1D.
* ADRA1A/ADRA1B/ADRA1D activates 115337123 [GNAQ]/121232877 [GNAQ].
* 115337123 [GNAQ]/121232877 [GNAQ] activates PLCB4/PLCB1/PLCB2.
* PLCB4/PLCB1/PLCB2 activates Diacylglycerol and D-myo-Inositol 1,4,5-trisphosphate.
* Diacylglycerol activates PRKCA.
* PRKCA activates PPP1R1A by phosphorylation.
* PRKCA activates MAPK1.
* MAPK1 activates RPS6KA5.
* RPS6KA5 activates CREB1 group by phosphorylation.
* L-Adrenaline activates ADRA1A/ADRA1B/ADRA1D.
* AGT activates AGTR1/AGTR2.
* AGTR1/AGTR2 activates 115337123 [GNAQ]/121232877 [GNAQ].
* TPM1 group (TPM1, TPM2, TPM3, TPM4, 115338507 [TPM3]) binds ACTC1/115352224 [ACTC1].
* Calcium cation activates PRKCA.

[Genes]
* ADRB1 (115348366): beta-1 adrenergic receptor isoform X1 [K04141]
* ADRB2 (115334257): beta-2 adrenergic receptor [K04142]
* GNAS (115338819): guanine nucleotide-binding protein G(s) subunit alpha isoform X1 [K04632]
* ADCY1 (115352949): adenylate cyclase type 1 [K08041; EC 4.6.1.1]
* ADCY2 (115353041): adenylate cyclase type 2 isoform X1 [K08042; EC 4.6.1.1]
* ADCY3 (115351414): adenylate cyclase type 3 [K08043; EC 4.6.1.1]
* ADCY5 (115342497): adenylate cyclase type 5 [K08045; EC 4.6.1.1]
* ADCY6 (115351035): adenylate cyclase type 6 [K08046; EC 4.6.1.1]
* ADCY7 (115345521): adenylate cyclase type 7 isoform X1 [K08047; EC 4.6.1.1]
* ADCY8 (115340454): LOW QUALITY PROTEIN: adenylate cyclase type 8 [K08048; EC 4.6.1.1]
* ADCY9 (115336030): adenylate cyclase type 9 isoform X1 [K08049; EC 4.6.1.1]
* POPDC1 (115353149): blood vessel epicardial substance isoform X1 [K21108]
* POPDC2 (115343542): popeye domain-containing protein 2 isoform X1 [K26206]
* KCNK2 (115350332): potassium channel subfamily K member 2 isoform X1 [K04913]
* PRKACB (115349379): cAMP-dependent protein kinase catalytic subunit beta isoform X1 [K04345; EC 2.7.11.11]
* ATP1A1 (115343638): sodium/potassium-transporting ATPase subunit alpha-1 [K01539; EC 7.2.2.13]
* 115346177: LOW QUALITY PROTEIN: sodium/potassium-transporting ATPase subunit alpha-2-like [K01539; EC 7.2.2.13]
* ATP1B4 (115333665): protein ATP1B4 isoform X1 [K01540]
* ATP1B2 (115338261): sodium/potassium-transporting ATPase subunit beta-2 isoform X1 [K01540]
* ATP1B1 (115343619): sodium/potassium-transporting ATPase subunit beta-1 [K01540]
* ATP1B3 (115346978): sodium/potassium-transporting ATPase subunit beta-3 [K01540]
* FXYD2 (115344843): sodium/potassium-transporting ATPase subunit gamma isoform X2 [K01538]
* SLC9A1 (115352135): sodium/hydrogen exchanger 1 [K05742]
* KCNQ1 (115351678): potassium voltage-gated channel subfamily KQT member 1 isoform X1 [K04926]
* 115352798: potassium voltage-gated channel subfamily KQT member 1-like [K04926]
* KCNE1 (115344066): potassium voltage-gated channel subfamily E member 1 [K04894]
* ATP2B2 (115333331): plasma membrane calcium-transporting ATPase 2 isoform X1 [K05850; EC 7.2.2.10]
* ATP2B4 (115334967): plasma membrane calcium-transporting ATPase 4 isoform X1 [K05850; EC 7.2.2.10]
* ATP2B1 (115336336): plasma membrane calcium-transporting ATPase 1 isoform X1 [K05850; EC 7.2.2.10]
* SLC8A3 (115335010): sodium/calcium exchanger 3 isoform X1 [K05849]
* 115338163: sodium/calcium exchanger 2-like [K05849]
* SLC8A1 (115352996): sodium/calcium exchanger 1 isoform X1 [K05849]
* SCN5A (115339510): LOW QUALITY PROTEIN: sodium channel protein type 5 subunit alpha [K04838]
* SCN4B (115344461): LOW QUALITY PROTEIN: sodium channel subunit beta-4 [K04848]
* CACNA1C (115352314): voltage-dependent L-type calcium channel subunit alpha-1C isoform X1 [K04850]
* CACNA1D (115353734): voltage-dependent L-type calcium channel subunit alpha-1D isoform X1 [K04851]
* CACNA1F (115338229): LOW QUALITY PROTEIN: voltage-dependent L-type calcium channel subunit alpha-1F [K04853]
* CACNA1S (115335203): voltage-dependent L-type calcium channel subunit alpha-1S isoform X1 [K04857]
* CACNB1 (115344542): LOW QUALITY PROTEIN: voltage-dependent L-type calcium channel subunit beta-1 [K04862]
* CACNB2 (115339666): LOW QUALITY PROTEIN: voltage-dependent L-type calcium channel subunit beta-2 [K04863]
* CACNB3 (115351012): LOW QUALITY PROTEIN: voltage-dependent L-type calcium channel subunit beta-3 [K04864]
* CACNB4 (115342885): voltage-dependent L-type calcium channel subunit beta-4 isoform X1 [K04865]
* CACNA2D1 (115341249): voltage-dependent calcium channel subunit alpha-2/delta-1 isoform X4 [K04858]
* CACNA2D2 (115333325): voltage-dependent calcium channel subunit alpha-2/delta-2 isoform X1 [K04859]
* CACNA2D3 (115353843): voltage-dependent calcium channel subunit alpha-2/delta-3 isoform X1 [K04860]
* CACNA2D4 (115352274): voltage-dependent calcium channel subunit alpha-2/delta-4 isoform X1 [K04861]
* CACNG1 (115341444): voltage-dependent calcium channel gamma-1 subunit [K04866]
* CACNG2 (115352456): voltage-dependent calcium channel gamma-2 subunit isoform X1 [K04867]
* CACNG3 (115335939): voltage-dependent calcium channel gamma-3 subunit isoform X1 [K04868]
* CACNG4 (115341441): voltage-dependent calcium channel gamma-4 subunit isoform X1 [K04869]
* CACNG5 (115341443): voltage-dependent calcium channel gamma-5 subunit [K04870]
* 115337680: calmodulin-1-like [K02183]
* 115338111: calmodulin-1-like isoform X2 [K02183]
* CALML4 (115341975): calmodulin-like protein 4 isoform X1 [K02183]
* 115342303: calmodulin, striated muscle [K02183]
* CALM2 (115350477): calmodulin-2 [K02183]
* CALM1 (115351693): calmodulin-1 [K02183]
* CAMK2A (115334182): calcium/calmodulin-dependent protein kinase type II subunit alpha isoform X1 [K04515; EC 2.7.11.17]
* CAMK2D (115339366): calcium/calmodulin-dependent protein kinase type II subunit delta isoform X2 [K04515; EC 2.7.11.17]
* CAMK2G (115348367): calcium/calmodulin-dependent protein kinase type II subunit gamma isoform X1 [K04515; EC 2.7.11.17]
* CAMK2B (115349902): calcium/calmodulin-dependent protein kinase type II subunit beta isoform X1 [K04515; EC 2.7.11.17]
* RYR2 (115349975): ryanodine receptor 2 isoform X1 [K04962]
* PPP2CA (115334090): serine/threonine-protein phosphatase 2A catalytic subunit alpha isoform [K04382; EC 3.1.3.16]
* PPP2CB (115344800): serine/threonine-protein phosphatase 2A catalytic subunit beta isoform [K04382; EC 3.1.3.16]
* PPP2R1A (115337560): serine/threonine-protein phosphatase 2A 65 kDa regulatory subunit A alpha isoform [K03456]
* PPP2R2B (115334071): serine/threonine-protein phosphatase 2A 55 kDa regulatory subunit B beta isoform isoform X1 [K04354]
* PPP2R2D (115347988): serine/threonine-protein phosphatase 2A 55 kDa regulatory subunit B delta isoform isoform X1 [K04354]
* PPP2R2C (115349011): protein phosphatase 2, regulatory subunit B, gamma isoform X1 [K04354]
* PPP2R2A (115350071): serine/threonine-protein phosphatase 2A 55 kDa regulatory subunit B alpha isoform isoform X1 [K04354]
* PPP2R3C (115333333): serine/threonine-protein phosphatase 2A regulatory subunit B'' subunit gamma isoform X2 [K11583]
* PPP2R3B (115334476): serine/threonine-protein phosphatase 2A regulatory subunit B'' subunit beta isoform X1 [K11583]
* PPP2R3A (115346803): serine/threonine-protein phosphatase 2A regulatory subunit B'' subunit alpha isoform X1 [K11583]
* PPP2R5A (115350007): serine/threonine-protein phosphatase 2A 56 kDa regulatory subunit alpha isoform isoform X1 [K11584]
* PPP2R5E (115350245): serine/threonine-protein phosphatase 2A 56 kDa regulatory subunit epsilon isoform isoform X1 [K11584]
* PPP2R5D (115350525): serine/threonine-protein phosphatase 2A 56 kDa regulatory subunit delta isoform isoform X1 [K11584]
* PPP2R5C (115352843): serine/threonine-protein phosphatase 2A 56 kDa regulatory subunit gamma isoform isoform X1 [K11584]
* PPP1CA (115337541): serine/threonine-protein phosphatase PP1-alpha catalytic subunit [K06269; EC 3.1.3.16]
* PPP1CC (115346179): serine/threonine-protein phosphatase PP1-gamma catalytic subunit [K06269; EC 3.1.3.16]
* PPP1CB (115350480): serine/threonine-protein phosphatase PP1-beta catalytic subunit isoform X1 [K06269; EC 3.1.3.16]
* TNNC1 (115353882): troponin C, slow skeletal and cardiac muscles [K05865]
* TNNT2 (115335356): troponin T, cardiac muscle isoform X1 [K12045]
* TPM1 (115341202): tropomyosin alpha-1 chain isoform X1 [K10373]
* TPM2 (115337049): LOW QUALITY PROTEIN: tropomyosin beta chain [K10374]
* 115338507: tropomyosin beta chain isoform X7 [K09290]
* TPM3 (115346352): tropomyosin alpha-3 chain isoform X1 [K09290]
* TPM4 (115348892): tropomyosin alpha-4 chain isoform X1 [K10375]
* ACTC1 (115335583): actin, alpha cardiac muscle 1 [K12314]
* 115352224: actin, alpha skeletal muscle B-like [K12314]
* 115338125: LOW QUALITY PROTEIN: myosin-7-like [K17751]
* 115338137: LOW QUALITY PROTEIN: myosin-6-like [K17751]
* MYL2 (115345956): myosin regulatory light chain 2, ventricular/cardiac muscle isoform [K10351]
* MYL3 (115339877): myosin light chain 3 isoform X1 [K12749]
* MYL4 (115344383): myosin light chain 4 isoform X2 [K12750]
* PLN (115350193): cardiac phospholamban [K05852]
* ATP2A2 (115346581): sarcoplasmic/endoplasmic reticulum calcium ATPase 2 [K05853; EC 7.2.2.10]
* ATP2A3 (115347193): LOW QUALITY PROTEIN: sarcoplasmic/endoplasmic reticulum calcium ATPase 3 [K05853; EC 7.2.2.10]
* AGT (115349886): angiotensinogen [K09821]
* AGTR1 (115347609): type-1 angiotensin II receptor [K04166]
* AGTR2 (115333872): type-2 angiotensin II receptor [K04167]
* ADRA1A (115350482): alpha-1A adrenergic receptor [K04135]
* ADRA1B (115334347): alpha-1B adrenergic receptor [K04136]
* ADRA1D (115345889): alpha-1D adrenergic receptor [K04137]
* 115337123: guanine nucleotide-binding protein G(q) subunit alpha isoform X1 [K04634]
* 121232877: guanine nucleotide-binding protein G(q) subunit alpha isoform X1 [K04634]
* PLCB4 (115344237): 1-phosphatidylinositol 4,5-bisphosphate phosphodiesterase beta-4 isoform X1 [K05858; EC 3.1.4.11]
* PLCB1 (115344678): 1-phosphatidylinositol 4,5-bisphosphate phosphodiesterase beta-1 isoform X1 [K05858; EC 3.1.4.11]
* PLCB2 (115351830): 1-phosphatidylinositol 4,5-bisphosphate phosphodiesterase beta-2 isoform X1 [K05858; EC 3.1.4.11]
* PRKCA (115341437): protein kinase C alpha type isoform X1 [K02677; EC 2.7.11.13]
* PPP1R1A (115351341): protein phosphatase 1 regulatory subunit 1A [K08050]
* MAPK1 (115346261): mitogen-activated protein kinase 1 [K04371; EC 2.7.11.24]
* RPS6KA5 (115338081): ribosomal protein S6 kinase alpha-5 isoform X1 [K04445; EC 2.7.11.1]
* CREB1 (115342851): cyclic AMP-responsive element-binding protein 1 isoform X1 [K05870]
* ATF2 (115342678): cyclic AMP-dependent transcription factor ATF-2 isoform X1 [K04450]
* ATF4 (115352336): cyclic AMP-dependent transcription factor ATF-4 [K04374]
* CREB3 (115336765): cyclic AMP-responsive element-binding protein 3 [K09048]
* CREB3L1 (115337468): cyclic AMP-responsive element-binding protein 3-like protein 1 isoform X1 [K09048]
* CREB3L4 (115345303): cyclic AMP-responsive element-binding protein 3-like protein 4 isoform X1 [K09048]
* CREB3L3 (115349297): cyclic AMP-responsive element-binding protein 3-like protein 3 isoform X1 [K09048]
* CREB3L2 (115352281): cyclic AMP-responsive element-binding protein 3-like protein 2 isoform X1 [K09048]
* 121232780: cyclic AMP-responsive element-binding protein 3-like isoform X1 [K09048]
* CREB5 (115339826): cyclic AMP-responsive element-binding protein 5 isoform X1 [K09047]
* ATF6B (115338489): cyclic AMP-dependent transcription factor ATF-6 beta [K09049]
* CREM (115339036): cAMP-responsive element modulator isoform X6 [K09052]
* BCL2 (115353069): apoptosis regulator Bcl-2 [K02161]
* RAPGEF3 (115351213): rap guanine nucleotide exchange factor 3 isoform X1 [K08014]
* RAPGEF4 (115342849): rap guanine nucleotide exchange factor 4 isoform X1 [K04351]
* MAPK13 (115334823): mitogen-activated protein kinase 13 isoform X1 [K04441; EC 2.7.11.24]
* 115334828: mitogen-activated protein kinase 14 isoform X1 [K04441; EC 2.7.11.24]
* MAPK11 (115341623): mitogen-activated protein kinase 11 [K04441; EC 2.7.11.24]
* MAPK12 (115341838): mitogen-activated protein kinase 12 isoform X1 [K04441; EC 2.7.11.24]
* GNAI3 (115335491): guanine nucleotide-binding protein G(i) subunit alpha-3 [K04630]
* GNAI1 (115341407): guanine nucleotide-binding protein G(i) subunit alpha-1 [K04630]
* GNAI2 (115353898): guanine nucleotide-binding protein G(i) subunit alpha-2 [K04630]
* PIK3CG (115341839): phosphatidylinositol 4,5-bisphosphate 3-kinase catalytic subunit gamma isoform [K21289; EC 2.7.1.153]
* PIK3R5 (115342101): phosphoinositide 3-kinase regulatory subunit 5 isoform X1 [K21290]
* PIK3R6 (115342151): phosphoinositide 3-kinase regulatory subunit 6 isoform X1 [K21290]
* 115338049: RAC-beta serine/threonine-protein kinase [K04456; EC 2.7.11.1]
* 115338050: RAC-beta serine/threonine-protein kinase-like isoform X1 [K04456; EC 2.7.11.1]
* AKT1 (115347910): RAC-alpha serine/threonine-protein kinase [K04456; EC 2.7.11.1]
* AKT3 (115350251): RAC-gamma serine/threonine-protein kinase isoform X1 [K04456; EC 2.7.11.1]
